# Solute transport > channels > mechanosensitive ion channel (MSL)

Organism: Brassica napus
Source: MapMan bin assignment (PLAZA 5.0)

Genes assigned to this bin (47):
- A01p28230
- A02p01360
- A02p05610
- A02p22260
- A02p24040
- A03p04610
- A03p05400
- A03p09510
- A03p09520
- A03p27170
- A03p38970
- A03p46220
- A06p01000
- A06p13330
- A07p04070
- A07p43880
- A08p01550
- A10p20180
- A10p20190
- A10p25710
- A10p27080
- BNapus_Darmor_BZH_scaffold_38p02340
- BNapus_Darmor_BZH_scaffold_38p02350
- C01p35830
- C02p05600
- C02p35690
- C02p37880
- C03p05280
- C03p06240
- C03p06260
- C03p06290
- C03p11090
- C03p11100
- C03p32650
- C03p32660
- C03p47250
- C03p57810
- C03p91540
- C04p26770
- C05p15800
- C06p09240
- C06p52510
- C07p06490
- C09p56750
- C09p56760
- C09p64780
- C09p66780

Identifier: 24.3.5
Parent bin: Solute transport > channels
